One subsystem of EMBL GEMs Psychromonas ossibalaenae ATCC BAA 1528 JAMM 0738, a genome-scale metabolic model of Psychromonas ossibalaenae ATCC BAA 1528 JAMM 0738: 5 reactions and 6 genes.
The model file names no subsystems; reactions are grouped by the subsystem or pathway that their identifiers have in BiGG, VMH, KEGG or MetaCyc, so a group may be only a fragment of its pathway.

reaction | equation | compartment | EC | gene rule | PMID
L-alanine dehydrogenase | L-Alanine + H2O + NAD+ → H+ + NADH + Ammonium + Pyruvate | cytosol | 1.4.1.1 | WP_019614435.1 or WP_019615746.1 | -
Carboxyspermidine dehydrogenase | L-Aspartate 4-semialdehyde + H+ + NADPH + Putrescine → H2O + NADP+ + Carboxyspermidine | cytosol | 1.5.1.43 | WP_019613921.1 | -
Carboxynorspermidine decarboxylase | H+ + Carboxyspermidine → CO2 + Spermidine | cytosol | 4.1.1.96 | WP_019613920.1 | -
PUTA3 | L-Glutamate 5-semialdehyde + H2O + NAD+ → L-Glutamate + 2 H+ + NADH | cytosol | 1.2.1.88 | WP_019617088.1 | -
Phosphoserine:homoserine phosphotransferase | L-Homoserine + O-Phospho-L-serine → O-Phospho-L-homoserine + L-Serine | cytosol | - | WP_019613541.1 | -

Genes: WP_019614435.1, WP_019615746.1, WP_019613920.1, WP_019613921.1, WP_019617088.1, WP_019613541.1

Subsystem: Amino Acid Metabolism